Organism: Cucumis sativus L.
Source: MapMan bin assignment (PLAZA 5.0)

Genes assigned to this bin (1):
- CsaV3_6G004950

MapMan bin: RNA processing > organelle machinery > post-transcriptional gene expression regulation > plastidial mRNA chaperone (RLSB/BSF)
Identifier: 16.11.5.1
Parent bin: RNA processing > organelle machinery > post-transcriptional gene expression regulation
